Metabolic network rhea_THEMA of Thermotoga maritima (strain ATCC 43589 / DSM 3109 / JCM 10099 / NBRC 100826 / MSB8): one group of reactions.

- methylenetetrahydrofolate dehydrogenase (NADP(+)): (6R)-5,10-methylene-5,6,7,8-tetrahydrofolate + NADP(+) <=> (6R)-5,10-methenyltetrahydrofolate + NADPH [generic compartment 1]. Genes: TM_1767
- dihydrofolate reductase: (6S)-5,6,7,8-tetrahydrofolate + NADP(+) <=> NADPH + H(+) + 7,8-dihydrofolate [generic compartment 1]. Genes: TM_1641

Group: Oxidoreductases: acting on the CH-NH group of donors (EC 1.5)
